KBase model GCF_000340865.1: Citrate cycle (TCA cycle)
Organism: Candidatus Kinetoplastidibacterium stringomonadis TCC290E
6 reactions and 4 genes.
The model file names no subsystems; reactions are grouped by the subsystem or pathway that their identifiers have in BiGG, VMH, KEGG or MetaCyc, so a group may be only a fragment of its pathway.

1. Succinate:CoA ligase (ADP-forming) (rxn00285_c0), EC 6.2.1.5
   ATP + CoA + Succinate ⇌ ADP + Phosphate + Succinyl-CoA  (cytosol)
   Genes: CONE_RS01075 and CONE_RS01080

2. succinyl-CoA:enzyme N6-(dihydrolipoyl)lysine S-succinyltransferase (rxn01872_c0), EC 2.3.1.61
   Succinyl-CoA + Dihydrolipoamide ⇌ CoA + S-Succinyldihydrolipoamide  (cytosol)
   Genes: CONE_RS02190

3. 3-Carboxy-1-hydroxypropyl-ThPP:lipoamde (rxn02376_c0), EC 1.2.4.2
   Lipoamide + 3-Carboxy-1-hydroxypropyl-ThPP ⇌ TPP + S-Succinyldihydrolipoamide  (cytosol)
   Genes: CONE_RS02195

4. 2-Oxoglutarate:Thiamin diphosphate 2-oxidoreductase(decarboxylating (rxn00441_c0), EC 1.2.4.2
   2-Oxoglutarate + TPP + H+ → CO2 + 3-Carboxy-1-hydroxypropyl-ThPP  (cytosol)
   Genes: CONE_RS02195

5. (S)-malate:NAD+ oxidoreductase (rxn00248_c0), EC 1.1.1.299, 1.1.1.37
   NADH + Oxaloacetate + H+ → NAD + L-Malate  (cytosol)

6. (S)-malate hydro-lyase (fumarate-forming) (rxn00799_c0), EC 4.2.1.2
   L-Malate → H2O + Fumarate  (cytosol)